EMBL GEMs Paraburkholderia caryophylli Ballard 720, a genome-scale metabolic model of Paraburkholderia caryophylli Ballard 720: subsystems with one or two reactions
The model file names no subsystems; reactions are grouped by the subsystem or pathway that their identifiers have in BiGG, VMH, KEGG or MetaCyc, so a group may be only a fragment of its pathway.

- CoA + 3-Oxoadipyl-CoA → Acetyl-CoA + Succinyl-CoA in the cytosol. 3-oxoadipyl-CoA thiolase (EC 2.3.1.174), encoded by pcaF or pcaF or U0034_RS00135.
Subsystem: Benzoate degradation

- 4-Aminobutanal + H2O + NADP+ → 4-Aminobutanoate + 2 H+ + NADPH in the cytosol. 4-Aminobutyraldehyde:NAD+ oxidoreductase (EC 1.2.1.3), encoded by U0034_RS08125.
Subsystem: Urea cycle and metabolism of amino groups

- ATP + CoA + Propionate (n-C3:0) → AMP + Propanoyl-CoA + Diphosphate in the cytosol. Acetyl-CoA synthase (propionate) (EC 6.2.1.17), encoded by U0034_RS22095.
- CoA + NAD+ + (S)-Methylmalonate semialdehyde → CO2 + NADH + Propanoyl-CoA in the cytosol. (S)-Methylmalonate semialdehyde:NAD+ oxidoreductase (CoA-propanoylating) (EC 1.2.1.27), encoded by U0034_RS22100 or U0034_RS02240 or U0034_RS10020.
Subsystem: Propanoate metabolism

- Acetyl phosphate + H2O → Acetate + H+ + Phosphate in the cytosol. Acylphosphatase (2) (EC 3.6.1.7), encoded by U0034_RS25545.
Subsystem: Pyruvate Met

- Adenosine + GTP → AMP + GDP + H+ in the cytosol. Adenosine kinase, encoded by U0034_RS06755.
- Adenosine + DGTP → AMP + DGDP + H+ in the cytosol. Adenosine kinase, encoded by U0034_RS06755.
Subsystem: Purine synthesis

- 5-amino-1-(5-phospho-D-ribosyl)imidazole + 2 H+ → 4-Amino-5-hydroxymethyl-2-methylpyrimidine + Glycolaldehyde + Phosphate in the cytosol. 4 amino 5 hydroxymethyl 2 methylpyrimidine synthetase, no gene assigned.
Subsystem: Thiamine metabolism

- 5-amino-1-(5-phospho-D-ribosyl)imidazole + ATP + CO2 + H2O → 5-amino-1-(5-phospho-D-ribosyl)imidazole-4-carboxylate + ADP + 2 H+ + Phosphate in the cytosol. Phosphoribosylaminoimidazole carboxylase  ATP dependent, encoded by purE and U0034_RS13355.
Subsystem: Purine metabolism (De novo)

- 5-amino-1-(5-phospho-D-ribosyl)imidazole + CO2 ⇌ 5-amino-1-(5-phospho-D-ribosyl)imidazole-4-carboxylate + H+ in the cytosol. Phosphoribosylaminoimidazole carboxylase (EC 4.1.1.21), encoded by purE.
Subsystem: IMP Biosynthesis

- NAD+ + Dihydrolipoamide → H+ + NADH + Lipoamide in the cytosol. Pyruvate dehydrogenase (dihydrolipoamide dehydrogenase) reversible (EC 1.8.1.4), encoded by U0034_RS24255 or lpdA.
- 2-Oxoglutarate + H+ + Lipoamide ⇌ CO2 + S Succinyldihydrolipoamide in the cytosol. Oxoglutarate dehydrogenase (lipoamide) (EC 1.2.4.2), encoded by U0034_RS18260.
Subsystem: TCA cycle

- L-Alanine + H2O + NAD+ → H+ + NADH + Ammonium + Pyruvate in the cytosol. L-alanine dehydrogenase (EC 1.4.1.1), encoded by ald.
- N2-Acetyl-L-ornithine + L-Glutamate ⇌ N-Acetyl-L-glutamate + Ornithine in the cytosol. Ornithine transacetylase (EC 2.3.1.35), encoded by U0034_RS07015 or argJ.
Subsystem: Amino Acid Metabolism

- Hydrogen peroxide + Methanol → Formaldehyde + 2 H2O in the cytosol. Peroxidase (multiple substrates) (EC 1.11.1.7), encoded by katG.
- Formaldehyde + H2O + NAD+ → Formate + 2 H+ + NADH in the cytosol. Aldehyde dehydrogenase  formaldehyde  NAD (EC 1.2.1.46), encoded by U0034_RS28920 or U0034_RS28740.
Subsystem: Redox Metabolism

- Ornithine [cytosol] + L-Arginine [extracellular space] ⇌ L-Arginine [cytosol] + Ornithine [extracellular space]. Arginine/ornithine antiporter, encoded by U0034_RS10270.
Subsystem: ARG transport

- Betaine aldehyde + H2O + NADP+ → Glycine betaine + 2 H+ + NADPH in the cytosol. Betaine-aldehyde dehydrogenase (EC 1.2.1.8), encoded by betB.
- H2O + Choline sulfate → Choline + H+ + Sulfate in the cytosol. CHOLINE-SULFATASE-RXN (EC 3.1.6.6), encoded by betC.
Subsystem: Alternate Carbon and Nitrogen source, Amines and Polyamines Metabolism

- H2O + Cellobiose → 2 D-Glucose in the cytosol. Beta-glucosidase (EC 3.2.1.74), encoded by U0034_RS20475 or U0034_RS00400.
- H2O + Trehalose → 2 D-Glucose in the extracellular space. Alpha,alpha-trehalase (EC 3.2.1.28), encoded by treA.
Subsystem: Starch and sucrose metabolism

- H2O + NAD+ + Benzaldehyde → 2 H+ + NADH + Benzoate in the cytosol. Benzaldehyde dehydrogenase (EC 1.2.1.29), encoded by U0034_RS23270.
- H2O + NAD+ + 4-Hydroxybenzaldehyde → 4-Hydroxybenzoate + 2 H+ + NADH in the cytosol. VNDH 2 (EC 1.2.1.64), encoded by U0034_RS24205.
Subsystem: Aromatic Compound degradation

- ATP [cytosol] + H2O [cytosol] + Choline sulfate [periplasm] → ADP [cytosol] + H+ [cytosol] + Phosphate [cytosol] + Choline sulfate [cytosol]. Choline sulfate ABC transporter, no gene assigned.
- ATP [cytosol] + H2O [cytosol] + Urea [periplasm] → ADP [cytosol] + H+ [cytosol] + Phosphate [cytosol] + Urea [cytosol]. Urea transport via ABC system (periplasm), encoded by WP_085223808.1 and urtA and urtE and urtC and urtB.
Subsystem: Transport, ABC system

- CTP + H+ + H2O → Ammonium + UTP in the cytosol. DCTP deaminase (EC 3.5.4.13), encoded by dcd.
Subsystem: Pyrimidine metabolism

- 2-Dehydro-3-deoxy-D-gluconate [extracellular space] + H+ [extracellular space] ⇌ 2-Dehydro-3-deoxy-D-gluconate [cytosol] + H+ [cytosol]. 2-dehydro-3-deoxy-D-gluconate transport via proton symport, reversible, encoded by kdgT.
- H+ [extracellular space] + D-Sorbitol [extracellular space] → H+ [cytosol] + D-Sorbitol [cytosol]. D sorbitol transport in via proton symport, no gene assigned.
Subsystem: Secondary transporters

- Dihydroneopterin → Glycolaldehyde + 2 Amino 4 hydroxy 6 hydroxymethyl 7 8 dihydropteridine in the cytosol. Dihydroneopterin aldolase, no gene assigned.
- 4-Aminobenzoate + 2 Amino 4 hydroxy 6 hydroxymethyl 7 8 dihydropteridine → Dihydropteroate + H2O in the cytosol. Dihydropteroate synthase, encoded by WP_085224119.1.
Subsystem: Folate biosynthesis

- (S)-Dihydroorotate + Menaquinone 6 ⇌ Orotate + Menaquinol 6 in the cytosol. DHORD3 (EC 1.3.3.1), no gene assigned.
Subsystem: UTP/CTP de novo Synthesis

- CoA + 2 H2O + 1,2-Dihydroxy-1,2-dihydrophenylacetyl-CoA → (3S)-3-Hydroxyadipyl-CoA + Acetyl-CoA + H+ + H2 in the cytosol. 1,2-Dihydroxy-1,2-dihydrophenylacetyl-CoA Hydratase/Isomerase/Ketothiolase complex, encoded by pcaF and paaG and U0034_RS24390.
Subsystem: Phenylacetyl-CoA pathway

- GTP + 3 H2O → Formate + 2 H+ + Diphosphate + 2 5 Diamino 6 hydroxy 4 5 phosphoribosylamino pyrimidine in the cytosol. GTP cyclohydrolase II, encoded by ribBA or ribA.
- H+ + H2O + 2 5 Diamino 6 hydroxy 4 5 phosphoribosylamino pyrimidine → 5-Amino-6-(5'-phosphoribosylamino)uracil + Ammonium in the cytosol. Diaminohydroxyphosphoribosylaminopyrimidine deaminase, encoded by ribD.
Subsystem: Riboflavin metabolism

- ATP + Deoxyinosine → ADP + DIMP in the cytosol. Deoxyinosine kinase, encoded by U0034_RS05980.
- 2 H2O + O2 + Urate → Allantoin + CO2 + Hydrogen peroxide in the cytosol. Uricase (EC 1.7.3.3), encoded by uraD or uraH.
Subsystem: Nucleotides and nucleic acids

- 124 H2O + Celluose (n=500 repeating units, beta-1,4 glc) → 125 Cellulose (n=4 repeating units) in the extracellular space. Endoglucanase (beta-1,4 glc) (extracellular), encoded by U0034_RS28650.
Subsystem: Cellulose Metabolism

- 3 H+ + Malonyl-CoA + 2 NADPH + Octadecanoate (n-C18:0) → CO2 + CoA + H2O + 2 NADP+ + Arachidic acid in the cytosol. FAS200, no gene assigned.
- H2O + Phosphatidyl 1D myo inositol → 1,2-Diacyl-sn-glycerol (dihexadecanoyl, n-C16:0) + H+ + 1D-myo-Inositol 1-phosphate in the cytosol. PLCD, encoded by U0034_RS25325.
Subsystem: Fatty Acid Metabolism

- Formate + NAD+ → CO2 + NADH in the cytosol. Formate dehydrogenase (EC 1.2.1.2), encoded by (U0034_RS07010 and WP_085228111.1) or (WP_085228111.1 and U0034_RS26345) or (fdhE and U0034_RS25285 and fdxH) or (U0034_RS16045 and fdhF and U0034_RS16055 and U0034_RS16060).
Subsystem: Methane metabolism

- FMN + H+ + NADPH → NADP+ + Flavin mononucleotide reduced in the cytosol. FMN reductase  NADPH dependent, no gene assigned.
Subsystem: Membrane bioenergetics

- H+ + NADP+ + 2 Reduced ferredoxin ⇌ NADPH + 2 Oxidized ferredoxin in the cytosol. Ferredoxin---NADP+ reductase (EC 1.18.1.2), no gene assigned.
- Succinate [cytosol] + Plastoquinone [periplasm] → Fumarate [cytosol] + Plastoquinol [periplasm]. Succinate dehydrogenase (periplasm), no gene assigned.
Subsystem: Photosynthesis

- Alpha-D-Galactose 1-phosphate + H+ + UTP ⇌ Diphosphate + UDPgalactose in the cytosol. Galactose 1 phosphate uridylyltransferase (EC 2.7.7.64), no gene assigned.
Subsystem: Galactose metabolism

- (R)-S-Lactoylglutathione ⇌ Reduced glutathione + Methylglyoxal in the cytosol. Glyoxalase I; Ni-dependent (EC 4.4.1.5), encoded by gloA.
- ATP + D-Ribulose 5-phosphate → ADP + H+ + D-Ribulose 1,5-bisphosphate in the cytosol. Phosphoribulokinase (EC 2.7.1.19), no gene assigned.
Subsystem: Calvin cycle/Pentose phosphate pathway

- 2 Reduced glutathione + Hydrogen peroxide → Oxidized glutathione + 2 H2O in the cytosol. Glutathione peridoxase (EC 1.11.1.9), encoded by U0034_RS01845.
- ATP + 2 H2O + 5-Oxoproline → ADP + L-Glutamate + H+ + Phosphate in the cytosol. 5-Oxoproline amidohydrolase (ATP-hydrolysing) (ir) (EC 3.5.2.9), encoded by U0034_RS20910.
Subsystem: Glutathione metabolism

- Hydroxymethylglutaryl CoA → Acetoacetate + Acetyl-CoA in the cytosol. Hydroxymethylglutaryl-CoA lyase (EC 4.1.3.4), encoded by U0034_RS11500.
Subsystem: Terpenoid backbone biosynthesis

- H2O + Laminaribiose → 2 D-Glucose in the cytosol. Laminaribiase, encoded by U0034_RS20475 or U0034_RS00400.
Subsystem: Laminarine Metabolism

- 2-C-methyl-D-erythritol 2,4-cyclodiphosphate + H+ → 1-hydroxy-2-methyl-2-(E)-butenyl 4-diphosphate + H2O in the cytosol. 2C-methyl-D-erythritol 2,4 cyclodiphosphate dehydratase, encoded by ispG.
Subsystem: Polyprenyl Metabolism

- CoA + NAD+ + Propanal ⇌ H+ + NADH + Propanoyl-CoA in the cytosol. Methylmalonate-semialdehyde dehydrogenase (propanol) (EC 1.2.1.87), encoded by U0034_RS10020.
Subsystem: 1 2 Propanediol Catabolism

- CoA + Malonate semialdehyde + NAD+ → Acetyl-CoA + CO2 + NADH in the cytosol. Methylmalonate-semialdehyde dehydrogenase (malonic semialdehyde) (EC 1.2.1.27), encoded by U0034_RS02240 or U0034_RS10020.
Subsystem: Inositol Metabolism

- H+ + NADPH + Menaquinone 6 → NADP+ + Menaquinol 6 in the cytosol. NADPHQR, encoded by U0034_RS23745.
Subsystem: Respiratory chain

- H+ + Nicotinate + 5-Phospho-alpha-D-ribose 1-diphosphate → Nicotinate D-ribonucleotide + Diphosphate in the cytosol. NAPRTase (EC 2.4.2.11), encoded by U0034_RS21595.
Subsystem: Nicotinate and nicotinamide metabolism

- H+ + Ammonia ⇌ Ammonium in the cytosol. Ammomnium proton dissociation, spontaneous (no gene).
Subsystem: Other

- ATP + H2O → ADP + H+ + Phosphate in the cytosol. Nucleoside-triphosphatase (ATP) (EC 3.6.4.9), encoded by dnaK or ftsH or hscA or rsgA.
- ATP + H2O → ADP + H+ + Phosphate in the cytosol. ATP maintenance requirement (EC 3.6.1.15, 3.6.1.3, 3.6.1.5), spontaneous (no gene).
Subsystem: Biomass and maintenance functions

- ATP [cytosol] + H2O [cytosol] + Ornithine [extracellular space] → ADP [cytosol] + H+ [cytosol] + Ornithine [cytosol] + Phosphate [cytosol]. Ornithine transport via ABC system (EC 3.6.3.21), encoded by WP_085227248.1 and U0034_RS23080 and U0034_RS14675 and U0034_RS14680.
Subsystem: ORN transport

- H+ + Pyruvate + Lipoamide → CO2 + S-Acetyldihydrolipoamide in the cytosol. Pyruvate dehydrogenase (lipoamide) (EC 1.2.4.1), encoded by aceE.
- CoA + S-Acetyldihydrolipoamide ⇌ Acetyl-CoA + Dihydrolipoamide in the cytosol. Pyruvate dehydrogenase (dihydrolipoamide) reversible (EC 2.3.1.12), encoded by aceF.
Subsystem: Gluconeogenesis

- H2 + O2 + Phenylacetyl-CoA → 1,2-Dihydroxy-1,2-dihydrophenylacetyl-CoA in the cytosol. Phenylacetyl-CoA oxygenase/reductase, encoded by paaD and paaC and paaB and paaA and paaE.
Subsystem: Phenylalanine metabolism

- ATP + Diphosphate → ADP + Inorganic triphosphate in the cytosol. Polyphosphate kinase, encoded by ppk1 or U0034_RS10685.
- ATP + Phosphate → ADP + Diphosphate in the cytosol. Polyphosphate kinase, encoded by U0034_RS10685.
Subsystem: Respiration

- O2 + Pyridoxine → Hydrogen peroxide + Pyridoxal in the cytosol. Pyridoxine oxidase (EC 1.4.3.5), encoded by pdxH or U0034_RS00665.
Subsystem: Vitamin B6 metabolism

- H2O + Raffinose → D-Fructose + Melibiose in the cytosol. Raffinose hydrolyzing enzyme (EC 3.2.1.26), encoded by U0034_RS28490.
Subsystem: Raffinose Metabolism

- H2O + Raffinose → D-Fructose + Melibiose in the periplasm. Raffinose hydrolase (EC 3.2.1.26), no gene assigned.
Subsystem: Alternate Carbon source

- O2 + D-Ribulose 1,5-bisphosphate → 2-Phosphoglycolate + 3-Phospho-D-glycerate + 2 H+ in the cytosol. Ribulose-bisphosphate carboxylase (EC 4.1.1.39), encoded by U0034_RS17465 and U0034_RS17470.
Subsystem: Carbon fixation

- H2O + Sucrose 6-phosphate → Phosphate + Sucrose in the cytosol. Sucrose-phosphate phosphatase (EC 3.1.3.24), no gene assigned.
Subsystem: Glycogen and sucrose metabolism

- Pyruvate + L-Serine ⇌ L-Alanine + Hydroxypyruvate in the cytosol. Serine-pyruvate aminotransferase (EC 2.6.1.51), encoded by U0034_RS05465.
Subsystem: Alanine, aspartate and glutamate metabolism

- H+ + NADPH + Succinyl-CoA ⇌ CoA + NADP+ + Succinic semialdehyde in the cytosol. Succinyl-coA reductase (NADPH) (EC 1.2.1.76), encoded by U0034_RS23070.
Subsystem: Oxidoreduction of electron transfer metabolites

- DTDP-L-rhamnose + NADP+ ⇌ DTDP-4-dehydro-6-deoxy-L-mannose + H+ + NADPH in the cytosol. DTDP-4-dehydrorhamnose reductase (EC 1.1.1.133), encoded by U0034_RS03505.
Subsystem: Lipopolysaccharide biosynthesis

- Hydrogen peroxide + Reduced thioredoxin → 2 H2O + Oxidized thioredoxin in the cytosol. Hydrogen peroxide reductase (thioredoxin) (EC 1.11.1.16), encoded by (U0034_RS19160 and trxA) or (U0034_RS19160 and trxA).
Subsystem: Cofactor and Prosthetic Group Metabolism

- 2-Oxoglutarate + L-Tryptophan ⇌ L-Glutamate + Indolepyruvate in the cytosol. Tryptophan transaminase (EC 2.6.1.27), encoded by U0034_RS27995 or U0034_RS26350 or U0034_RS14870 or WP_085230409.1 or gsiC.
Subsystem: Tryptophan metabolism

- 2 H+ + H2O + Urea → CO2 + 2 Ammonium in the cytosol. Urease (EC 3.5.1.5), encoded by (ureC and U0034_RS04935 and ureA) or (ureG and U0034_RS04950 and ureE and ureC and U0034_RS04935 and ureA and U0034_RS04905).
Subsystem: UREA CYCLE